Organism: Candidatus Kinetoplastidibacterium stringomonadis TCC290E. Proteins placed by automatic annotation (unreviewed entries).

Member: enoyl-[acyl-carrier-protein] reductase (NADH) (EC 1.3.1.9). Genes: CONE_0022 (M1LSQ1)
  a 2,3-saturated acyl-[ACP] + NAD(+) = a (2E)-enoyl-[ACP] + NADH + H(+) [RHEA:10240]
Member: beta-ketoacyl-[acyl-carrier-protein] synthase III (EC 2.3.1.180). Genes: fabH (CONE_0710, M1LWK6)
  malonyl-[ACP] + acetyl-CoA + H(+) = 3-oxobutanoyl-[ACP] + CO2 + CoA [RHEA:12080]
Member: 3-oxoacyl-[acyl-carrier-protein] reductase (EC 1.1.1.100). Genes: CONE_0708 (M1LZA2)
  a (3R)-hydroxyacyl-[ACP] + NADP(+) = a 3-oxoacyl-[ACP] + NADPH + H(+) [RHEA:17397]
Member: beta-ketoacyl-[acyl-carrier-protein] synthase I (EC 2.3.1.41); beta-ketoacyl-[acyl-carrier-protein] synthase II (EC 2.3.1.179). Genes: CONE_0706 (M1LSB7)
  a fatty acyl-[ACP] + malonyl-[ACP] + H(+) = a 3-oxoacyl-[ACP] + holo-[ACP] + CO2 [RHEA:22836]
  (9Z)-hexadecenoyl-[ACP] + malonyl-[ACP] + H(+) = 3-oxo-(11Z)-octadecenoyl-[ACP] + holo-[ACP] + CO2 [RHEA:55040]
Other members. Genes: acpP (CONE_0707, M1L773), CONE_0044 (M1LWZ7)

Pathway: fatty acid biosynthesis (lipid metabolism) in Candidatus Kinetoplastidibacterium stringomonadis TCC290E.
